# TRANSCRIPTION_REGULATOR_Rcd1-like

Organism: Gossypium arboreum
Source: PlantGSEA

Rcd1-like Transcription Regulator

Genes (4):
Cotton_A_02558, Cotton_A_18705, Cotton_A_18711, Cotton_A_39036
